Glycerophospholipid metabolism in Maribacter thermophilus HT7 2
Subsystem of EMBL GEMs Maribacter thermophilus HT7 2, a genome-scale metabolic model of Maribacter thermophilus HT7 2. It holds 100 reactions and 9 genes.
The model file names no subsystems; reactions are grouped by the subsystem or pathway that their identifiers have in BiGG, VMH, KEGG or MetaCyc, so a group may be only a fragment of its pathway.

reaction | equation | compartment | EC | gene rule | PMID
GPDDA4: Glycerophosphodiester phosphodiesterase (Glycerophosphoglycerol) | Glycerophosphoglycerol + H2O => Glycerol + Glycerol 3-phosphate + H+ | cytosol | 3.1.4.46 | WP_047247241.1 | -
G3PAT120: Glycerol-3-phosphate acyltransferase (C12:0) | Dodecanoyl-ACP (n-C12:0ACP) + Glycerol 3-phosphate => 1-dodecanoyl-sn-glycerol 3-phosphate + Acyl carrier protein | cytosol | 2.3.1.15 | - | -
AGPAT120: 1-tetradecanoyl-sn-glycerol 3-phosphate O-acyltransferase (n-C12:0) | 1-dodecanoyl-sn-glycerol 3-phosphate + Dodecanoyl-ACP (n-C12:0ACP) => Acyl carrier protein + 1,2-didodecanoyl-sn-glycerol 3-phosphate | cytosol | 2.3.1.51 | WP_047246596.1 | -
DASYN120: CDP-diacylglycerol synthetase (n-C12:0) | CTP + H+ + 1,2-didodecanoyl-sn-glycerol 3-phosphate => CDP-1,2-didodecanoylglycerol + Diphosphate | cytosol | 2.7.7.41 | WP_047245854.1 | -
PGSA120: Phosphatidylglycerol synthase (n-C12:0) | CDP-1,2-didodecanoylglycerol + Glycerol 3-phosphate => CMP + H+ + Phosphatidylglycerophosphate (didodecanoyl, n-C12:0) | cytosol | 2.7.8.5 | - | -
PGPP120: Phosphatidylglycerol phosphate phosphatase (n-C14:0) | H2O + Phosphatidylglycerophosphate (didodecanoyl, n-C12:0) => Phosphatidylglycerol (didodecanoyl, n-C12:0) + Phosphate | cytosol | 3.1.3.27 | - | -
PSSA120: Phosphatidylserine syntase (n-C12:0) | CDP-1,2-didodecanoylglycerol + L-Serine => CMP + H+ + Phosphatidylserine (didodecanoyl, n-C12:0) | cytosol | 2.7.8.8 | - | -
PSD120: Phosphatidylserine decarboxylase (n-C12:0) | H+ + Phosphatidylserine (didodecanoyl, n-C12:0) => CO2 + Phosphatidylethanolamine (didodecanoyl, n-C12:0) | cytosol | 4.1.1.65 | WP_047244665.1 | -
G3PAT140: Glycerol-3-phosphate acyltransferase (C14:0) | Glycerol 3-phosphate + Myristoyl-ACP (n-C14:0ACP) => 1-tetradecanoyl-sn-glycerol 3-phosphate + Acyl carrier protein | cytosol | 2.3.1.15 | - | -
AGPAT140: 1-tetradecanoyl-sn-glycerol 3-phosphate O-acyltransferase (n-C14:0) | 1-tetradecanoyl-sn-glycerol 3-phosphate + Myristoyl-ACP (n-C14:0ACP) => Acyl carrier protein + 1,2-ditetradecanoyl-sn-glycerol 3-phosphate | cytosol | 2.3.1.51 | WP_047246596.1 | -
DASYN140: CDP-diacylglycerol synthetase (n-C14:0) | CTP + H+ + 1,2-ditetradecanoyl-sn-glycerol 3-phosphate => CDP-1,2-ditetradecanoylglycerol + Diphosphate | cytosol | 2.7.7.41 | WP_047245854.1 | -
PGSA140: Phosphatidylglycerol synthase (n-C14:0) | CDP-1,2-ditetradecanoylglycerol + Glycerol 3-phosphate => CMP + H+ + Phosphatidylglycerophosphate (ditetradecanoyl, n-C14:0) | cytosol | - | - | -
PGPP140: Phosphatidylglycerol phosphate phosphatase (n-C14:0) | H2O + Phosphatidylglycerophosphate (ditetradecanoyl, n-C14:0) => Phosphatidylglycerol (ditetradecanoyl, n-C14:0) + Phosphate | cytosol | - | - | -
PSSA140: Phosphatidylserine syntase (n-C14:0) | CDP-1,2-ditetradecanoylglycerol + L-Serine => CMP + H+ + Phosphatidylserine (ditetradecanoyl, n-C14:0) | cytosol | - | - | -
PSD140: Phosphatidylserine decarboxylase (n-C14:0) | H+ + Phosphatidylserine (ditetradecanoyl, n-C14:0) => CO2 + Phosphatidylethanolamine (ditetradecanoyl, n-C14:0) | cytosol | - | WP_047244665.1 | -
G3PAT141: Glycerol-3-phosphate acyltransferase (C14:1) | Glycerol 3-phosphate + Cis-tetradec-7-enoyl-[acyl-carrier protein] (n-C14:1) => 1-tetradec-7-enoyl-sn-glycerol 3-phosphate + Acyl carrier protein | cytosol | 2.3.1.15 | - | -
AGPAT141: 1-tetradec-7-enoyl-sn-glycerol 3-phosphate O-acyltransferase (n-C14:1) | 1-tetradec-7-enoyl-sn-glycerol 3-phosphate + Cis-tetradec-7-enoyl-[acyl-carrier protein] (n-C14:1) => Acyl carrier protein + 1,2-ditetradec-7-enoyl-sn-glycerol 3-phosphate | cytosol | 2.3.1.51 | WP_047246596.1 | -
DASYN141: CDP-diacylglycerol synthetase (n-C14:1) | CTP + H+ + 1,2-ditetradec-7-enoyl-sn-glycerol 3-phosphate => CDP-1,2-ditetradec-7-enoylglycerol + Diphosphate | cytosol | 2.7.7.41 | - | -
PGSA141: Phosphatidylglycerol synthase (n-C14:1) | CDP-1,2-ditetradec-7-enoylglycerol + Glycerol 3-phosphate => CMP + H+ + Phosphatidylglycerophosphate (ditetradec-7-enoyl, n-C14:1) | cytosol | - | - | -
PGPP141: Phosphatidylglycerol phosphate phosphatase (n-C14:1) | H2O + Phosphatidylglycerophosphate (ditetradec-7-enoyl, n-C14:1) => Phosphatidylglycerol (ditetradec-7-enoyl, n-C14:1) + Phosphate | cytosol | - | - | -
PSSA141: Phosphatidylserine syntase (n-C14:1) | CDP-1,2-ditetradec-7-enoylglycerol + L-Serine => CMP + H+ + Phosphatidylserine (ditetradec-7-enoyl, n-C14:1) | cytosol | - | - | -
PSD141: Phosphatidylserine decarboxylase (n-C14:1) | H+ + Phosphatidylserine (ditetradec-7-enoyl, n-C14:1) => CO2 + Phosphatidylethanolamine (ditetradec-7-enoyl, n-C14:1) | cytosol | - | WP_047244665.1 | -
G3PAT160: Glycerol-3-phosphate acyltransferase (C16:0) | Glycerol 3-phosphate + Palmitoyl-ACP (n-C16:0ACP) => 1-hexadecanoyl-sn-glycerol 3-phosphate + Acyl carrier protein | cytosol | 2.3.1.15 | WP_047245412.1 | -
AGPAT160: 1-hexadecanoyl-sn-glycerol 3-phosphate O-acyltransferase (n-C16:0) | 1-hexadecanoyl-sn-glycerol 3-phosphate + Palmitoyl-ACP (n-C16:0ACP) => Acyl carrier protein + 1,2-dihexadecanoyl-sn-glycerol 3-phosphate | cytosol | 2.3.1.51 | WP_047246596.1 or WP_047247978.1 | -
DASYN160: CDP-diacylglycerol synthetase (n-C16:0) | CTP + H+ + 1,2-dihexadecanoyl-sn-glycerol 3-phosphate => CDP-1,2-dihexadecanoylglycerol + Diphosphate | cytosol | 2.7.7.41 | WP_047245854.1 | -
PGSA160: Phosphatidylglycerol synthase (n-C16:0) | CDP-1,2-dihexadecanoylglycerol + Glycerol 3-phosphate => CMP + H+ + Phosphatidylglycerophosphate (dihexadecanoyl, n-C16:0) | cytosol | 2.7.8.5 | - | -
PGPP160: Phosphatidylglycerol phosphate phosphatase (n-C16:0) | H2O + Phosphatidylglycerophosphate (dihexadecanoyl, n-C16:0) => Phosphatidylglycerol (dihexadecanoyl, n-C16:0) + Phosphate | cytosol | 3.1.3.27 | - | -
PSSA160: Phosphatidylserine syntase (n-C16:0) | CDP-1,2-dihexadecanoylglycerol + L-Serine => CMP + H+ + Phosphatidylserine (dihexadecanoyl, n-C16:0) | cytosol | 2.7.8.8 | - | -
PSD160: Phosphatidylserine decarboxylase (n-C16:0) | H+ + Phosphatidylserine (dihexadecanoyl, n-C16:0) => CO2 + Phosphatidylethanolamine (dihexadecanoyl, n-C16:0) | cytosol | 4.1.1.65 | WP_047244665.1 | -
G3PAT161: Glycerol-3-phosphate acyltransferase (C16:1) | Glycerol 3-phosphate + Cis-hexadec-9-enoyl-[acyl-carrier protein] (n-C16:1) => 1-hexadec-9-enoyl-sn-glycerol 3-phosphate + Acyl carrier protein | cytosol | 2.3.1.15 | WP_047245412.1 | -
AGPAT161: 1-hexadec-7-enoyl-sn-glycerol 3-phosphate O-acyltransferase (n-C16:1) | 1-hexadec-9-enoyl-sn-glycerol 3-phosphate + Cis-hexadec-9-enoyl-[acyl-carrier protein] (n-C16:1) => Acyl carrier protein + 1,2-dihexadec-9-enoyl-sn-glycerol 3-phosphate | cytosol | 2.3.1.51 | WP_047246596.1 | -
DASYN161: CDP-diacylglycerol synthetase (n-C16:1) | CTP + H+ + 1,2-dihexadec-9-enoyl-sn-glycerol 3-phosphate => CDP-1,2-dihexadec-9-enoylglycerol + Diphosphate | cytosol | 2.7.7.41 | WP_047245854.1 | -
PGSA161: Phosphatidylglycerol synthase (n-C16:1) | CDP-1,2-dihexadec-9-enoylglycerol + Glycerol 3-phosphate => CMP + H+ + Phosphatidylglycerophosphate (dihexadec-9-enoyl, n-C16:1) | cytosol | 2.7.8.5 | - | -
PGPP161: Phosphatidylglycerol phosphate phosphatase (n-C16:1) | H2O + Phosphatidylglycerophosphate (dihexadec-9-enoyl, n-C16:1) => Phosphatidylglycerol (dihexadec-9-enoyl, n-C16:1) + Phosphate | cytosol | 3.1.3.27 | - | -
PSSA161: Phosphatidylserine syntase (n-C16:1) | CDP-1,2-dihexadec-9-enoylglycerol + L-Serine => CMP + H+ + Phosphatidylserine (dihexadec-9-enoyl, n-C16:1) | cytosol | 2.7.8.8 | - | -
PSD161: Phosphatidylserine decarboxylase (n-C16:1) | H+ + Phosphatidylserine (dihexadec-9-enoyl, n-C16:1) => CO2 + Phosphatidylethanolamine (dihexadec-9enoyl, n-C16:1) | cytosol | 4.1.1.65 | WP_047244665.1 | -
G3PAT180: Glycerol-3-phosphate acyltransferase (C18:0) | Glycerol 3-phosphate + Octadecanoyl-ACP (n-C18:0ACP) => 1-octadecanoyl-sn-glycerol 3-phosphate + Acyl carrier protein | cytosol | 2.3.1.15 | WP_047245412.1 | -
AGPAT180: 1-octadecanoyl-sn-glycerol 3-phosphate O-acyltransferase (n-C18:0) | 1-octadecanoyl-sn-glycerol 3-phosphate + Octadecanoyl-ACP (n-C18:0ACP) => Acyl carrier protein + 1,2-dioctadecanoyl-sn-glycerol 3-phosphate | cytosol | 2.3.1.51 | WP_047246596.1 | -
DASYN180: CDP-diacylglycerol synthetase (n-C18:0) | CTP + H+ + 1,2-dioctadecanoyl-sn-glycerol 3-phosphate => CDP-1,2-dioctadecanoylglycerol + Diphosphate | cytosol | 2.7.7.41 | WP_047245854.1 | -
PGSA180: Phosphatidylglycerol synthase (n-C18:0) | CDP-1,2-dioctadecanoylglycerol + Glycerol 3-phosphate => CMP + H+ + Phosphatidylglycerophosphate (dioctadecanoyl, n-C18:0) | cytosol | 2.7.8.5 | - | -
PGPP180: Phosphatidylglycerol phosphate phosphatase (n-C18:0) | H2O + Phosphatidylglycerophosphate (dioctadecanoyl, n-C18:0) => Phosphatidylglycerol (dioctadecanoyl, n-C18:0) + Phosphate | cytosol | 3.1.3.27 | - | -
PSSA180: Phosphatidylserine syntase (n-C18:0) | CDP-1,2-dioctadecanoylglycerol + L-Serine => CMP + H+ + Phosphatidylserine (dioctadecanoyl, n-C18:0) | cytosol | 2.7.8.8 | - | -
PSD180: Phosphatidylserine decarboxylase (n-C18:0) | H+ + Phosphatidylserine (dioctadecanoyl, n-C18:0) => CO2 + Phosphatidylethanolamine (dioctadecanoyl, n-C18:0) | cytosol | 4.1.1.65 | WP_047244665.1 | -
G3PAT181: Glycerol-3-phosphate acyltransferase (C18:1) | Glycerol 3-phosphate + Cis-octadec-11-enoyl-[acyl-carrier protein] (n-C18:1) => 1-octadec-11-enoyl-sn-glycerol 3-phosphate + Acyl carrier protein | cytosol | 2.3.1.15 | WP_047245412.1 | -
AGPAT181: 1-octadec-7-enoyl-sn-glycerol 3-phosphate O-acyltransferase (n-C18:1) | 1-octadec-11-enoyl-sn-glycerol 3-phosphate + Cis-octadec-11-enoyl-[acyl-carrier protein] (n-C18:1) => Acyl carrier protein + 1,2-dioctadec-11-enoyl-sn-glycerol 3-phosphate | cytosol | 2.3.1.51 | WP_047246596.1 | -
DASYN181: CDP-diacylglycerol synthetase (n-C18:1) | CTP + H+ + 1,2-dioctadec-11-enoyl-sn-glycerol 3-phosphate => CDP-1,2-dioctadec-11-enoylglycerol + Diphosphate | cytosol | 2.7.7.41 | WP_047245854.1 | -
PGSA181: Phosphatidylglycerol synthase (n-C18:1) | CDP-1,2-dioctadec-11-enoylglycerol + Glycerol 3-phosphate => CMP + H+ + Phosphatidylglycerophosphate (dioctadec-11-enoyl, n-C18:1) | cytosol | 2.7.8.5 | - | -
PGPP181: Phosphatidylglycerol phosphate phosphatase (n-C18:1) | H2O + Phosphatidylglycerophosphate (dioctadec-11-enoyl, n-C18:1) => Phosphatidylglycerol (dioctadec-11-enoyl, n-C18:1) + Phosphate | cytosol | 3.1.3.27 | - | -
PSSA181: Phosphatidylserine syntase (n-C18:1) | CDP-1,2-dioctadec-11-enoylglycerol + L-Serine => CMP + H+ + Phosphatidylserine (dioctadec-11-enoyl, n-C18:1) | cytosol | 2.7.8.8 | - | -
PSD181: Phosphatidylserine decarboxylase (n-C18:1) | H+ + Phosphatidylserine (dioctadec-11-enoyl, n-C18:1) => CO2 + Phosphatidylethanolamine (dioctadec-11-enoyl, n-C18:1) | cytosol | 4.1.1.65 | WP_047244665.1 | -
G3PD1: Glycerol-3-phosphate dehydrogenase (NAD) | Glycerol 3-phosphate + NAD+ <=> Dihydroxyacetone phosphate + H+ + NADH | cytosol | 1.1.1.94 | WP_047247072.1 | -
G3PD4: Glycerol 3 phosphate dehydrogenase  menaquinone 7 | Glycerol 3-phosphate + Menaquinone 7 => Dihydroxyacetone phosphate + Menaquinol 7 | cytosol | - | WP_047247071.1 | -
PGPP120pp: Phosphatidylglycerol phosphate phosphatase (periplasm, n-C14:0) | H2O + Phosphatidylglycerophosphate (didodecanoyl, n-C12:0) => Phosphatidylglycerol (didodecanoyl, n-C12:0) + Phosphate | periplasm | 3.1.3.27 | - | -
PLIPA2G120pp: Phospholipase A2 (phosphatidylglycerol, n-C12:0) (periplasm) | H2O + Phosphatidylglycerol (didodecanoyl, n-C12:0) => 1-Acyl-sn-glycero-3-phosphoglycerol (n-C12:0) + Dodecanoate (n-C12:0) + H+ | periplasm | - | - | -
LPLIPAL1G120pp: Lysophospholipase L1 (2-acylglycerophosphoglycerol, n-C12:0) (periplasm) | 1-Acyl-sn-glycero-3-phosphoglycerol (n-C12:0) + H2O => Dodecanoate (n-C12:0) + Glycerophosphoglycerol + H+ | periplasm | - | WP_047245951.1 | -
PGPP140pp: Phosphatidylglycerol phosphate phosphatase (periplasm, n-C14:0) | H2O + Phosphatidylglycerophosphate (ditetradecanoyl, n-C14:0) => Phosphatidylglycerol (ditetradecanoyl, n-C14:0) + Phosphate | periplasm | - | - | -
PLIPA2G140pp: Phospholipase A2 (phosphatidylglycerol, n-C14:0) (periplasm) | H2O + Phosphatidylglycerol (ditetradecanoyl, n-C14:0) => 1-Acyl-sn-glycero-3-phosphoglycerol (n-C14:0) + H+ + Tetradecanoate (n-C14:0) | periplasm | - | - | -
LPLIPAL1G140pp: Lysophospholipase L1 (2-acylglycerophosphoglycerol, n-C14:0) (periplasm) | 1-Acyl-sn-glycero-3-phosphoglycerol (n-C14:0) + H2O => Glycerophosphoglycerol + H+ + Tetradecanoate (n-C14:0) | periplasm | - | WP_047245951.1 | -
PGPP160pp: Phosphatidylglycerol phosphate phosphatase (periplasm, n-C16:0) | H2O + Phosphatidylglycerophosphate (dihexadecanoyl, n-C16:0) => Phosphatidylglycerol (dihexadecanoyl, n-C16:0) + Phosphate | periplasm | 3.1.3.27 | - | -
PLIPA2G160pp: Phospholipase A2 (phosphatidylglycerol, n-C16:0) (periplasm) | H2O + Phosphatidylglycerol (dihexadecanoyl, n-C16:0) => 1-Acyl-sn-glycero-3-phosphoglycerol (n-C16:0) + H+ + Hexadecanoate (n-C16:0) | periplasm | - | - | -
LPLIPAL1G160pp: Lysophospholipase L1 (2-acylglycerophosphoglycerol, n-C16:0) (periplasm) | 1-Acyl-sn-glycero-3-phosphoglycerol (n-C16:0) + H2O => Glycerophosphoglycerol + H+ + Hexadecanoate (n-C16:0) | periplasm | - | WP_047245951.1 | -
PGPP161pp: Phosphatidylglycerol phosphate phosphatase (periplasm, n-C16:1) | H2O + Phosphatidylglycerophosphate (dihexadec-9-enoyl, n-C16:1) => Phosphatidylglycerol (dihexadec-9-enoyl, n-C16:1) + Phosphate | periplasm | 3.1.3.27 | - | -
PLIPA2G161pp: Phospholipase A2 (phosphatidylglycerol, n-C16:1) (periplasm) | H2O + Phosphatidylglycerol (dihexadec-9-enoyl, n-C16:1) => 1-Acyl-sn-glycero-3-phosphoglycerol (n-C16:1) + H+ + Hexadecenoate (n-C16:1) | periplasm | - | - | -
LPLIPAL1G161pp: Lysophospholipase L1 (2-acylglycerophosphoglycerol, n-C16:1) (periplasm) | 1-Acyl-sn-glycero-3-phosphoglycerol (n-C16:1) + H2O => Glycerophosphoglycerol + H+ + Hexadecenoate (n-C16:1) | periplasm | - | WP_047245951.1 | -
PGPP180pp: Phosphatidylglycerol phosphate phosphatase (periplasm, n-C18:0) | H2O + Phosphatidylglycerophosphate (dioctadecanoyl, n-C18:0) => Phosphatidylglycerol (dioctadecanoyl, n-C18:0) + Phosphate | periplasm | 3.1.3.27 | - | -
PLIPA2G180pp: Phospholipase A2 (phosphatidylglycerol, n-C18:0) (periplasm) | H2O + Phosphatidylglycerol (dioctadecanoyl, n-C18:0) => 1-Acyl-sn-glycero-3-phosphoglycerol (n-C18:0) + H+ + Octadecanoate (n-C18:0) | periplasm | - | - | -
LPLIPAL1G180pp: Lysophospholipase L1 (2-acylglycerophosphoglycerol, n-C18:0) (periplasm) | 1-Acyl-sn-glycero-3-phosphoglycerol (n-C18:0) + H2O => Glycerophosphoglycerol + H+ + Octadecanoate (n-C18:0) | periplasm | - | WP_047245951.1 | -
PGPP181pp: Phosphatidylglycerol phosphate phosphatase (periplasm, n-C18:1) | H2O + Phosphatidylglycerophosphate (dioctadec-11-enoyl, n-C18:1) => Phosphatidylglycerol (dioctadec-11-enoyl, n-C18:1) + Phosphate | periplasm | 3.1.3.27 | - | -
PLIPA2G181pp: Phospholipase A2 (phosphatidylglycerol, n-C18:1) (periplasm) | H2O + Phosphatidylglycerol (dioctadec-11-enoyl, n-C18:1) => 1-Acyl-sn-glycero-3-phosphoglycerol (n-C18:1) + H+ + Octadecenoate (n-C18:1) | periplasm | - | - | -
LPLIPAL1G181pp: Lysophospholipase L1 (2-acylglycerophosphoglycerol, n-C18:1) (periplasm) | 1-Acyl-sn-glycero-3-phosphoglycerol (n-C18:1) + H2O => Glycerophosphoglycerol + H+ + Octadecenoate (n-C18:1) | periplasm | - | WP_047245951.1 | -
PLIPA2A120pp: Phospholipase A2 (phosphatidate, n-C12:0) (periplasm) | H2O + 1,2-didodecanoyl-sn-glycerol 3-phosphate => 1-dodecanoyl-sn-glycerol 3-phosphate + Dodecanoate (n-C12:0) + H+ | periplasm | 3.1.1.4 | - | -
LPLIPAL1A120pp: Lysophospholipase L1 (2-acylglycerophosphotidate, n-C12:0) (periplasm) | 1-dodecanoyl-sn-glycerol 3-phosphate + H2O => Dodecanoate (n-C12:0) + Glycerol 3-phosphate + H+ | periplasm | 3.1.1.5 | WP_047245951.1 | -
PLIPA2A140pp: Phospholipase A2 (phosphatidate, n-C14:0) (periplasm) | H2O + 1,2-ditetradecanoyl-sn-glycerol 3-phosphate => 1-tetradecanoyl-sn-glycerol 3-phosphate + H+ + Tetradecanoate (n-C14:0) | periplasm | 3.1.1.4 | - | -
LPLIPAL1A140pp: Lysophospholipase L1 (2-acylglycerophosphotidate, n-C14:0) (periplasm) | 1-tetradecanoyl-sn-glycerol 3-phosphate + H2O => Glycerol 3-phosphate + H+ + Tetradecanoate (n-C14:0) | periplasm | 3.1.1.5 | WP_047245951.1 | -
PLIPA2A141pp: Phospholipase A2 (phosphatidate, n-C14:1) (periplasm) | H2O + 1,2-ditetradec-7-enoyl-sn-glycerol 3-phosphate => 1-tetradec-7-enoyl-sn-glycerol 3-phosphate + H+ + Tetradecenoate (n-C14:1) | periplasm | 3.1.1.4 | - | -
LPLIPAL1A141pp: Lysophospholipase L1 (2-acylglycerophosphotidate, n-C14:1) (periplasm) | 1-tetradec-7-enoyl-sn-glycerol 3-phosphate + H2O => Glycerol 3-phosphate + H+ + Tetradecenoate (n-C14:1) | periplasm | 3.1.1.5 | WP_047245951.1 | -
PLIPA2A160pp: Phospholipase A2 (phosphatidate, n-C16:0) (periplasm) | H2O + 1,2-dihexadecanoyl-sn-glycerol 3-phosphate => 1-hexadecanoyl-sn-glycerol 3-phosphate + H+ + Hexadecanoate (n-C16:0) | periplasm | 3.1.1.4 | - | -
LPLIPAL1A160pp: Lysophospholipase L1 (2-acylglycerophosphotidate, n-C16:0) (periplasm) | 1-hexadecanoyl-sn-glycerol 3-phosphate + H2O => Glycerol 3-phosphate + H+ + Hexadecanoate (n-C16:0) | periplasm | 3.1.1.5 | WP_047245951.1 | -
PLIPA2A161pp: Phospholipase A2 (phosphatidate, n-C16:1) (periplasm) | H2O + 1,2-dihexadec-9-enoyl-sn-glycerol 3-phosphate => 1-hexadec-9-enoyl-sn-glycerol 3-phosphate + H+ + Hexadecenoate (n-C16:1) | periplasm | - | - | -
LPLIPAL1A161pp: Lysophospholipase L1 (2-acylglycerophosphotidate, n-C16:1) (periplasm) | 1-hexadec-9-enoyl-sn-glycerol 3-phosphate + H2O => Glycerol 3-phosphate + H+ + Hexadecenoate (n-C16:1) | periplasm | - | WP_047245951.1 | -
PLIPA2A180pp: Phospholipase A2 (phosphatidate, n-C18:0) (periplasm) | H2O + 1,2-dioctadecanoyl-sn-glycerol 3-phosphate => 1-octadecanoyl-sn-glycerol 3-phosphate + H+ + Octadecanoate (n-C18:0) | periplasm | 3.1.1.4 | - | -
LPLIPAL1A180pp: Lysophospholipase L1 (2-acylglycerophosphotidate, n-C18:0) (periplasm) | 1-octadecanoyl-sn-glycerol 3-phosphate + H2O => Glycerol 3-phosphate + H+ + Octadecanoate (n-C18:0) | periplasm | 3.1.1.5 | WP_047245951.1 | -
PLIPA2A181pp: Phospholipase A2 (phosphatidate, n-C18:1) (periplasm) | H2O + 1,2-dioctadec-11-enoyl-sn-glycerol 3-phosphate => 1-octadec-11-enoyl-sn-glycerol 3-phosphate + H+ + Octadecenoate (n-C18:1) | periplasm | - | - | -
LPLIPAL1A181pp: Lysophospholipase L1 (2-acylglycerophosphotidate, n-C18:1) (periplasm) | 1-octadec-11-enoyl-sn-glycerol 3-phosphate + H2O => Glycerol 3-phosphate + H+ + Octadecenoate (n-C18:1) | periplasm | - | WP_047245951.1 | -
PLIPA2E120pp: Phospholipase A2 (phosphatidylethanolamine, n-C12:0) (periplasm) | H2O + Phosphatidylethanolamine (didodecanoyl, n-C12:0) => 1-Acyl-sn-glycero-3-phosphoethanolamine (n-C12:0) + Dodecanoate (n-C12:0) + H+ | periplasm | - | - | -
LPLIPAL1E120pp: Lysophospholipase L1 (2-acylglycerophosphoethanolamine, n-C12:0) (periplasm) | 1-Acyl-sn-glycero-3-phosphoethanolamine (n-C12:0) + H2O => Dodecanoate (n-C12:0) + Sn-Glycero-3-phosphoethanolamine + H+ | periplasm | - | WP_047245951.1 | -
PLIPA2E140pp: Phospholipase A2 (phosphatidylethanolamine, n-C14:0) (periplasm) | H2O + Phosphatidylethanolamine (ditetradecanoyl, n-C14:0) => 1-Acyl-sn-glycero-3-phosphoethanolamine (n-C14:0) + H+ + Tetradecanoate (n-C14:0) | periplasm | - | - | -
LPLIPAL1E140pp: Lysophospholipase L1 (2-acylglycerophosphoethanolamine, n-C14:0) (periplasm) | 1-Acyl-sn-glycero-3-phosphoethanolamine (n-C14:0) + H2O => Sn-Glycero-3-phosphoethanolamine + H+ + Tetradecanoate (n-C14:0) | periplasm | - | WP_047245951.1 | -
PLIPA2E141pp: Phospholipase A2 (phosphatidylethanolamine, n-C14:1) (periplasm) | H2O + Phosphatidylethanolamine (ditetradec-7-enoyl, n-C14:1) => 1-Acyl-sn-glycero-3-phosphoethanolamine (n-C14:1) + H+ + Tetradecenoate (n-C14:1) | periplasm | - | - | -
LPLIPAL1E141pp: Lysophospholipase L1 (2-acylglycerophosphoethanolamine, n-C14:1) (periplasm) | 1-Acyl-sn-glycero-3-phosphoethanolamine (n-C14:1) + H2O => Sn-Glycero-3-phosphoethanolamine + H+ + Tetradecenoate (n-C14:1) | periplasm | - | WP_047245951.1 | -
PLIPA2E160pp: Phospholipase A2 (phosphatidylethanolamine, n-C16:0) (periplasm) | H2O + Phosphatidylethanolamine (dihexadecanoyl, n-C16:0) => 1-Acyl-sn-glycero-3-phosphoethanolamine (n-C16:0) + H+ + Hexadecanoate (n-C16:0) | periplasm | - | - | -
LPLIPAL1E160pp: Lysophospholipase L1 (2-acylglycerophosphoethanolamine, n-C16:0) (periplasm) | 1-Acyl-sn-glycero-3-phosphoethanolamine (n-C16:0) + H2O => Sn-Glycero-3-phosphoethanolamine + H+ + Hexadecanoate (n-C16:0) | periplasm | - | WP_047245951.1 | -
PLIPA2E161pp: Phospholipase A2 (phosphatidylethanolamine, n-C16:1) (periplasm) | H2O + Phosphatidylethanolamine (dihexadec-9enoyl, n-C16:1) => 1-Acyl-sn-glycero-3-phosphoethanolamine (n-C16:1) + H+ + Hexadecenoate (n-C16:1) | periplasm | - | - | -
LPLIPAL1E161pp: Lysophospholipase L1 (2-acylglycerophosphoethanolamine, n-C16:1) (periplasm) | 1-Acyl-sn-glycero-3-phosphoethanolamine (n-C16:1) + H2O => Sn-Glycero-3-phosphoethanolamine + H+ + Hexadecenoate (n-C16:1) | periplasm | - | WP_047245951.1 | -
PLIPA2E180pp: Phospholipase A2 (phosphatidylethanolamine, n-C18:0) (periplasm) | H2O + Phosphatidylethanolamine (dioctadecanoyl, n-C18:0) => 1-Acyl-sn-glycero-3-phosphoethanolamine (n-C18:0) + H+ + Octadecanoate (n-C18:0) | periplasm | - | - | -
LPLIPAL1E180pp: Lysophospholipase L1 (2-acylglycerophosphoethanolamine, n-C18:0) (periplasm) | 1-Acyl-sn-glycero-3-phosphoethanolamine (n-C18:0) + H2O => Sn-Glycero-3-phosphoethanolamine + H+ + Octadecanoate (n-C18:0) | periplasm | - | WP_047245951.1 | -
PLIPA2E181pp: Phospholipase A2 (phosphatidylethanolamine, n-C18:1) (periplasm) | H2O + Phosphatidylethanolamine (dioctadec-11-enoyl, n-C18:1) => 1-Acyl-sn-glycero-3-phosphoethanolamine (n-C18:1) + H+ + Octadecenoate (n-C18:1) | periplasm | - | - | -
LPLIPAL1E181pp: Lysophospholipase L1 (2-acylglycerophosphoethanolamine, n-C18:1) (periplasm) | 1-Acyl-sn-glycero-3-phosphoethanolamine (n-C18:1) + H2O => Sn-Glycero-3-phosphoethanolamine + H+ + Octadecenoate (n-C18:1) | periplasm | - | WP_047245951.1 | -
PLIPA2G141pp: Phospholipase A2 (phosphatidylglycerol, n-C14:1) (periplasm) | H2O + Phosphatidylglycerol (ditetradec-7-enoyl, n-C14:1) => 1-Acyl-sn-glycero-3-phosphoglycerol (n-C14:1) + H+ + Tetradecenoate (n-C14:1) | periplasm | - | - | -
LPLIPAL1G141pp: Lysophospholipase L1 (2-acylglycerophosphoglycerol, n-C14:1) (periplasm) | 1-Acyl-sn-glycero-3-phosphoglycerol (n-C14:1) + H2O => Glycerophosphoglycerol + H+ + Tetradecenoate (n-C14:1) | periplasm | - | WP_047245951.1 | -

Genes: WP_047246596.1, WP_047247978.1, WP_047245854.1, WP_047245412.1, WP_047247072.1, WP_047247071.1, WP_047247241.1, WP_047245951.1, WP_047244665.1